One subsystem of KBase model GCF_000403645.1, a genome-scale metabolic model of Salinarchaeum sp. Harcht-Bsk1: 18 reactions.
The model file names no subsystems; reactions are grouped by the subsystem or pathway that their identifiers have in BiGG, VMH, KEGG or MetaCyc, so a group may be only a fragment of its pathway.

1. phosphoenolpyruvate:D-arabinose-5-phosphate C-(1-carboxyvinyl)transferase (phosphate-hydrolysing, 2-carboxy-2-oxoethyl-forming), EC 2.5.1.55, 4.1.2.16
   H2O + Phosphoenolpyruvate + D-Arabinose5-phosphate => Phosphate + 3-Deoxy-D-manno-octulosonate8-phosphate  (cytosol)

2. 3-Deoxy-D-manno-octulosonate-8-phosphate 8-phosphohydrolase, EC 3.1.3.45
   H2O + 3-Deoxy-D-manno-octulosonate8-phosphate => Phosphate + KDO  (cytosol)

3. CTP:3-deoxy-D-manno-octulosonate cytidylyltransferase, EC 2.7.7.38
   CTP + KDO => PPi + H+ + CMP-KDO  (cytosol)

4. CMP-3-deoxy-D-manno-oct-2-ulosonate:lipid IVA 3-deoxy-D-manno-oct-2-ulosonate transferase, EC 2.4.99.12
   CMP-KDO + Lipid IV(A) => CMP + H+ + KDO-lipid IV(A)  (cytosol)

5. CMP-3-deoxy-D-manno-oct-2-ulosonate:(KDO)-lipid IVA 3-deoxy-D-manno-oct-2-ulosonate transferase, EC 2.4.99.13
   CMP-KDO + KDO-lipid IV(A) => CMP + H+ + kdo2-lipid iva  (cytosol)

6. Endotoxin Synthesis (lauroyl transferase), EC 2.3.1.-, 2.3.1.241
   kdo2-lipid iva + Dodecanoyl-ACP => Lauroyl-KDO2-lipid IV(A) + ACP  (cytosol)

7. Endotoxin Synthesis (myristoyl transferase), EC 2.3.1.-
   Lauroyl-KDO2-lipid IV(A) + Myristoyl-ACP => kdo2-lipid a + ACP  (cytosol)

8. (R)-3-Hydroxytetradecanoly-[acyl-carrier-protein]:UDP-N-acetyl-glucosamine 3-O-(3-hydroxytetradecanoyl)transferase, EC 2.3.1.129
   UDP-N-acetylglucosamine + H+ + HMA => UDP-3-O-(beta-hydroxymyristoyl)-N-acetylglucosamine + ACP  (cytosol)

9. UDP-3-O-[(3R)-3-hydroxymyristoyl]-N-acetylglucosamine amidohydrolase, EC 3.5.1.108
   H2O + UDP-3-O-(beta-hydroxymyristoyl)-N-acetylglucosamine => Acetate + UDP-3-O-(beta-hydroxymyristoyl)-D-glucosamine  (cytosol)

10. (3R)-3-hydroxymyristoyl-[acyl-carrier protein]:UDP-3-O-[(3R)-3-hydroxymyristoyl]-alpha-D-glucosamine N-acetyltransferase, EC 2.3.1.191
   UDP-3-O-(beta-hydroxymyristoyl)-D-glucosamine + HMA => UDP-2,3-bis(3-hydroxytetradecanoyl)glucosamine + ACP  (cytosol)

11. UDP-2,3-bis[(3R)-3-hydroxymyristoyl]-alpha-D-glucosamine 2,3-bis[(3R)-3-hydroxymyristoyl]-beta-D-glucosaminyl 1-phosphate phosphohydrolase, EC 3.6.1.54
   H2O + UDP-2,3-bis(3-hydroxytetradecanoyl)glucosamine => 2 H+ + UMP + Lipid X  (cytosol)

12. UDP-2,3-bis(3-hydroxytetradecanoyl)glucosamine:2,3-bis-(3-hydroxytetradecanoyl)-alpha-D-glucosaminyl-1-phosphate 2,3-bis(3-hydroxytetradecanoyl)-glucosaminyltransferase, EC 2.4.1.182
   UDP-2,3-bis(3-hydroxytetradecanoyl)glucosamine + Lipid X => UDP + Lipid A disaccharide  (cytosol)

13. ATP:2,3,2',3'-tetrakis(3-hydroxytetradecanoyl)-D-glucosaminyl-beta-D-1,6-glucosaminyl-alpha-phosphate 4-O'-phosphotransferase, EC 2.7.1.130
   ATP + Lipid A disaccharide => ADP + H+ + Lipid IV(A)  (cytosol)

14. D-glycero-beta-D-manno-heptose-7-phosphate aldose-ketose-isomerase, EC 5.3.1.28
   Sedoheptulose7-phosphate => D-Glycero-D-manno-heptose7-phosphate  (cytosol)

15. ATP:D-glycero-beta-D-manno-heptose 7-phosphate 1-phosphotransferase, EC 2.7.1.167
   ATP + D-Glycero-D-manno-heptose7-phosphate => ADP + H+ + D-Glycero-D-manno-heptose1-7-bisphosphate  (cytosol)

16. D-glycero-beta-D-manno-heptose 1,7-bisphosphate 7-phosphohydrolase, EC 3.1.3.82
   H2O + D-Glycero-D-manno-heptose1-7-bisphosphate => Phosphate + D-Glycero-D-manno-heptose1-phosphate  (cytosol)

17. ATP:D-glycero-beta-D-manno-heptose 1-phosphate adenylyltransferase, EC 2.7.7.70
   ATP + D-Glycero-D-manno-heptose1-phosphate => PPi + ADP-D-glycero-D-manno-heptose  (cytosol)

18. ADP-D-glycero-D-manno-heptose 6-epimerase, EC 5.1.3.20
   ADP-D-glycero-D-manno-heptose => ADP-L-glycero-D-manno-heptose  (cytosol)

Subsystem: Lipopolysaccharide biosynthesis